Pathway: Thiamine metabolism - Desulfobaculum bizertense
KEGG pathway pbiz00730
Organism: Desulfobaculum bizertense (Prokaryotes > Bacteria > Thermodesulfobacteriota > Desulfobaculum)
Derived from the reference map by orthology, which does not show that the pathway is active here.
Class: Metabolism > Metabolism of cofactors and vitamins

[Thiamine biosynthesis, prokaryotes, AIR (+ DXP/tyrosine) => TMP/TPP (module M00127, partly present)]
(1) Sulfur-carrier protein => Adenylyl-[sulfur-carrier protein]. Sulfur-carrier protein + ATP <=> Adenylyl-[sulfur-carrier protein] + Diphosphate (R07459, EC 2.7.7.73). Catalysed by sulfur carrier protein ThiS adenylyltransferase: LWC08_12450, thiF (LWC08_13535).
(2) Adenylyl-[sulfur-carrier protein] => Thiocarboxy-[sulfur-carrier protein]. Reaction R07461. No gene is listed for this step.
(3) New starting compound: L-Tyrosine => Iminoglycine. L-Tyrosine + S-Adenosyl-L-methionine + Reduced acceptor <=> Iminoglycine + 4-Cresol + 5'-Deoxyadenosine + L-Methionine + Acceptor (R10246, EC 4.1.99.19). Catalysed by 2-iminoacetate synthase: hydG (LWC08_11115), thiH (LWC08_13540).
(4) 1-Deoxy-D-xylulose 5-phosphate + Iminoglycine + Thiocarboxy-[sulfur-carrier protein] => 2-[(2R,5Z)-2-Carboxy-4-methylthiazol-5(2H)-ylidene]ethyl phosphate. 1-Deoxy-D-xylulose 5-phosphate + Iminoglycine + Thiocarboxy-[sulfur-carrier protein] <=> 2-[(2R,5Z)-2-Carboxy-4-methylthiazol-5(2H)-ylidene]ethyl phosphate + Sulfur-carrier protein + 2 H2O (R10247, EC 2.8.1.10). Catalysed by thiazole synthase: LWC08_13545.
(5) 2-[(2R,5Z)-2-Carboxy-4-methylthiazol-5(2H)-ylidene]ethyl phosphate => 2-(2-Carboxy-4-methylthiazol-5-yl)ethyl phosphate. Reaction R09977. No gene is listed for this step.
(6) New starting compound: Aminoimidazole ribotide => 4-Amino-2-methyl-5-(phosphooxymethyl)pyrimidine. Aminoimidazole ribotide + S-Adenosyl-L-methionine <=> 4-Amino-2-methyl-5-(phosphooxymethyl)pyrimidine + 5'-Deoxyadenosine + L-Methionine + Formate + CO (R03472, EC 4.1.99.17). Catalysed by phosphomethylpyrimidine synthase: thiC (LWC08_13525).
(7) 4-Amino-2-methyl-5-(phosphooxymethyl)pyrimidine => 4-Amino-5-hydroxymethyl-2-methylpyrimidine diphosphate. Reaction R04509. No gene is listed for this step.
(8) 4-Amino-5-hydroxymethyl-2-methylpyrimidine diphosphate + 2-(2-Carboxy-4-methylthiazol-5-yl)ethyl phosphate => Thiamin monophosphate. 4-Amino-5-hydroxymethyl-2-methylpyrimidine diphosphate + 2-(2-Carboxy-4-methylthiazol-5-yl)ethyl phosphate <=> Thiamin monophosphate + Diphosphate + CO2 (R10712, EC 2.5.1.3). Catalysed by thiamine-phosphate pyrophosphorylase: thiE (LWC08_08185), thiE (LWC08_13530).
(9) Thiamin monophosphate => Thiamin diphosphate. ATP + Thiamin monophosphate <=> ADP + Thiamin diphosphate (R00617, EC 2.7.4.16). Catalysed by thiamine-monophosphate kinase: thiL (LWC08_13345).

[Thiamine salvage pathway, HMP/HET => TMP (module M00899, partly present)]
(1) 5-(2-Hydroxyethyl)-4-methylthiazole => 4-Methyl-5-(2-phosphooxyethyl)thiazole. ATP + 5-(2-Hydroxyethyl)-4-methylthiazole <=> ADP + 4-Methyl-5-(2-phosphooxyethyl)thiazole (R04448, EC 2.7.1.50). Catalysed by hydroxyethylthiazole kinase: thiM (LWC08_08190).
(2) New starting compound: 4-Amino-5-hydroxymethyl-2-methylpyrimidine => 4-Amino-2-methyl-5-(phosphooxymethyl)pyrimidine. Reaction R03471. No gene is listed for this step.
(3) 4-Amino-2-methyl-5-(phosphooxymethyl)pyrimidine => 4-Amino-5-hydroxymethyl-2-methylpyrimidine diphosphate. Reaction R04509. No gene is listed for this step.
(4) 4-Amino-5-hydroxymethyl-2-methylpyrimidine diphosphate + 4-Methyl-5-(2-phosphooxyethyl)thiazole => Thiamin monophosphate. 4-Amino-5-hydroxymethyl-2-methylpyrimidine diphosphate + 4-Methyl-5-(2-phosphooxyethyl)thiazole <=> Diphosphate + Thiamin monophosphate (R03223, EC 2.5.1.3). Catalysed by thiamine-phosphate pyrophosphorylase: thiE.

[Further reactions]
* Thiamin monophosphate => Thiamine. Thiamin monophosphate + H2O <=> Thiamine + Orthophosphate (R02135, EC 3.1.3.1, 3.1.3.100). Catalysed by alkaline phosphatase: LWC08_07455; ribosome biogenesis GTPase / thiamine phosphate phosphatase: rsgA (LWC08_10185).
* Thiamin diphosphate => Thiamin monophosphate. Thiamin diphosphate + H2O <=> Thiamin monophosphate + Orthophosphate (R00615, EC 3.6.1.15, 3.6.1.-). Catalysed by nucleoside-triphosphatase: LWC08_14190; ribosome biogenesis GTPase / thiamine phosphate phosphatase: rsgA.
* Thiamin diphosphate => Thiamin triphosphate. Thiamin diphosphate + ADP <=> Thiamin triphosphate + AMP (R11319, EC 2.7.4.3). Catalysed by adenylate kinase: LWC08_04345.
* D-Glyceraldehyde 3-phosphate + Pyruvate => 1-Deoxy-D-xylulose 5-phosphate. Pyruvate + D-Glyceraldehyde 3-phosphate <=> 1-Deoxy-D-xylulose 5-phosphate + CO2 (R05636, EC 2.2.1.7). Catalysed by 1-deoxy-D-xylulose-5-phosphate synthase: dxs (LWC08_07345).
* [Enzyme]-cysteine + L-Cysteine => [Enzyme]-S-sulfanylcysteine. [Enzyme]-cysteine + L-Cysteine <=> [Enzyme]-S-sulfanylcysteine + L-Alanine (R07460, EC 2.8.1.7). Catalysed by cysteine desulfurase: nifS (LWC08_10050).
